Organism: Acinetobacter genomosp. 33YU. Proteins placed by automatic annotation (unreviewed entries).

Sub-pathway: 1-deoxy-D-xylulose 5-phosphate from D-glyceraldehyde 3-phosphate and pyruvate
Step 1 of 1: 1-deoxy-D-xylulose-5-phosphate synthase (EC 2.2.1.7). Genes: dxs (AC058_07000, A0A1V2V005)
  D-glyceraldehyde 3-phosphate + pyruvate + H(+) = 1-deoxy-D-xylulose 5-phosphate + CO2 [RHEA:12605]

Pathway: 1-deoxy-D-xylulose 5-phosphate biosynthesis (metabolic intermediate biosynthesis) in Acinetobacter genomosp. 33YU.
